Organism: Zea mays
Source: CornCyc table of 20230103 (computationally predicted pathway/genome database)

Reaction steps:
1. 4 H2O + GTP => 3 H+ + 2 phosphate + 2,5-diamino-6-(5-phospho-D-ribosylamino)pyrimidin-4(3H)-one + formate (EC 3.5.4.25)
   enzyme: GTP cyclohydrolase II, encoded by Zm00001eb033400, Zm00001eb182780, Zm00001eb244650, Zm00001eb245110, Zm00001eb351390
2. H+ + H2O + 2,5-diamino-6-(5-phospho-D-ribosylamino)pyrimidin-4(3H)-one => 5-amino-6-(5-phospho-D-ribosylamino)uracil + ammonium (EC 3.5.4.26)
   enzyme: diaminohydroxyphosphoribosylaminopyrimidine deaminase, encoded by Zm00001d027367, Zm00001eb001200, Zm00001eb241970
3. 5-amino-6-(5-phospho-D-ribosylamino)uracil + NADPH + H+ => 5-amino-6-(5-phospho-D-ribitylamino)uracil + NADP+ (EC 1.1.1.193)
   enzyme: 5-amino-6-(5-phosphoribosylamino)uracil reductase, encoded by Zm00001d016475
4. 5-amino-6-(5-phospho-D-ribitylamino)uracil + H2O => 5-amino-6-(D-ribitylamino)uracil + phosphate (EC 3.1.3.104)
   enzyme: 5-amino-6-(5-phospho-D-ribitylamino)uracil phosphatase, encoded by Zm00001eb095930, Zm00001eb169290, Zm00001eb282030, Zm00001eb414640, Zm00001eb429350
5. D-ribulose 5-phosphate => H+ + formate + 1-deoxy-L-glycero-tetrulose 4-phosphate (EC 4.1.99.12)
   enzyme: 3,4-dihydroxy-2-butanone-4-phosphate synthase, encoded by Zm00001eb182780, Zm00001eb244650, Zm00001eb245110
6. 5-amino-6-(D-ribitylamino)uracil + 1-deoxy-L-glycero-tetrulose 4-phosphate => H+ + 6,7-dimethyl-8-(1-D-ribityl)lumazine + phosphate + 2 H2O (EC 2.5.1.78)
   enzyme: 6,7-dimethyl-8-ribityllumazine synthase, encoded by Zm00001eb068110, Zm00001eb432360
   follows step 4
7. H+ + 2 6,7-dimethyl-8-(1-D-ribityl)lumazine => 5-amino-6-(D-ribitylamino)uracil + riboflavin (EC 2.5.1.9)
   enzyme: riboflavin synthase, encoded by Zm00001eb410210, Zm00001eb410410
8. ATP + riboflavin => FMN + ADP + H+ (EC 2.7.1.26)
   enzyme: riboflavin kinase, encoded by Zm00001eb113090, Zm00001eb278020, Zm00001eb370610
9. FMN + ATP + H+ <=> FAD + diphosphate (EC 2.7.7.2)
   enzyme: FMN adenylyltransferase, encoded by Zm00001eb061200, Zm00001eb127890, Zm00001eb128460, Zm00001eb333440

Genes (25): Zm00001eb033400, Zm00001eb182780, Zm00001eb244650, Zm00001eb245110, Zm00001eb351390, Zm00001d027367, Zm00001eb001200, Zm00001eb241970, Zm00001d016475, Zm00001eb095930, Zm00001eb169290, Zm00001eb282030, Zm00001eb414640, Zm00001eb429350, Zm00001eb068110, Zm00001eb432360, Zm00001eb410210, Zm00001eb410410, Zm00001eb113090, Zm00001eb278020, Zm00001eb370610, Zm00001eb061200, Zm00001eb127890, Zm00001eb128460, Zm00001eb333440

Pathway name: flavin biosynthesis I (bacteria and plants)

Identifier: RIBOSYN2-PWY
Synonyms: riboflavin, FMN and FAD biosynthesis; vitamin B2 biosynthesis
Pathway class: Flavin Biosynthesis
Evidence in the reference record: experimental

Summary (from the reference record of this pathway):
General background: Riboflavin (vitamin B2) is produced exclusively in microorganisms and plants and has to be taken up by humans through their diet. In addition, a large amount of riboflavin is manufactured biotechnically to satisfy the need for this vitamin in human and animal nutrition and as a food colorant [PMID 16010344]. Riboflavin is the precursor for the flavocoenzymes FMN and FAD which constitute essential cofactors in crucial life processes in all organisms such as electron transport, photosynthesis, fatty acid oxidation and vitamin metabolism [PMID 16183635]. About the pathway: The biosynthesis of riboflavin is fed by two branches and is built from one molecule of GTP and two molecules of ribulose 5-phosphate. The first committed step in the pathway is catalyzed by GTP cyclohydrolase II which is a bifunctional enzyme also expressing 3,4-dihydroxy-2-butanone 4-phosphate synthase activity. Therefore the enzyme catalyzes the first steps in both branches, i.e. the formation of the pyrimidine and of the carbohydrate from GTP and ribulose-5-phosphate, respectively [PMID 7642114] [PMID 10783978]. The deamination of the reaction product 2,5-diamino-6-ribosylamino-4(3H)-pyrimidinone 5'-phosphate to form 5-amino-6-ribosylamino-2,4(1H,3H)-pyrimidinedione 5'-phosphate is carried out by diaminohydroxyphosphoribosylaminopyrimidine deaminase which activity has been demonstrated in Arabidopsis thaliana [PMID 15208317]. The further metabolization to 5-amino-6-ribitylamino-2,4(1H,3H)-pyrimidinedione occurs by the consecutive action of a reductase and a phosphatase which both have not yet been identified in Arabidopsis. The condensation of that pyrimidine derivative with 3,4-dihydroxy-2-butanone-4-phosphate (from the ribulose 5-phosphate branch) to afford 6,7-dimethyl-8-ribityllumazine is carried out by 6,7-dimethyl-8-ribityllumazine (DMRL) synthase [PMID 10419541], an enzyme with a complex structure of 60 identical 16.5-kDa subunits [PMID 10595538]. The following dismutation of 6,7-dimethyl-8-ribityllumazine to form riboflavin is catalyzed by riboflavin synthase. The dismutation side-product 5-amino-6-ribitylamino-2,4(1H,3H)-pyrimidinedione is than recycled and fed back to the riboflavin biosynthetic route [PMID 15927885]. Beyond the scope of riboflavin biosynthesis the formation of the flavocoenzymes FMN and FAD is catalyzed by two phosphotransferases, i.e. riboflavin kinase and FMN adenylyltransferase, respectively. The former enzyme has been identified and characterized in Arabidopsis actually demonstrating the bifunctional nature of the enzyme as riboflavin synthase/FMN hydrolase [PMID 16183635].
